Heparan sulfate biosynthesis in Echinococcus multilocularis

Class: Glycan metabolism. Proteins placed by automatic annotation (unreviewed entries).

Member: protein xylosyltransferase (EC 2.4.2.26). Genes: A0A068YA82
  L-seryl-[protein] + UDP-alpha-D-xylose = 3-O-(beta-D-xylosyl)-L-seryl-[protein] + UDP + H(+) [RHEA:50192]
Other members. Genes: EmuJ_000678900 (A0A068Y3F1), A0A0S4MLM7
